Bacterial cellulose biosynthesis in Sphaerotilus natans subsp. natans DSM 6575

Class: Glycan metabolism. Proteins placed by automatic annotation (unreviewed entries).

Member: cellulose synthase (UDP-forming) (EC 2.4.1.12). Genes: X805_06460 (A0A059KQU8)
  [(1->4)-beta-D-glucosyl](n) + UDP-alpha-D-glucose = [(1->4)-beta-D-glucosyl](n+1) + UDP + H(+) [RHEA:19929]
Other members. Genes: X805_06470 (A0A059KQN0), X805_06490 (A0A059KRK2)
